Organism: Marinobacter oulmenensis. Proteins placed by automatic annotation (unreviewed entries).

Other members. Genes: HNR38_001197 (A0A840UE59)

Pathway: osmoregulated periplasmic glucan (OPG) biosynthesis (glycan metabolism) in Marinobacter oulmenensis.
